RNA biosynthesis > DNA-dependent RNA polymerase (Pol) complexes > Pol I-V shared regulatory components > subunit 12
Selaginella moellendorffii, MapMan bin assignment (PLAZA 5.0)

Identifier: 15.1.6.10
Parent bin: RNA biosynthesis > DNA-dependent RNA polymerase (Pol) complexes > Pol I-V shared regulatory components

Genes assigned to this bin (1):
- SMO145G0179
